Methanobrevibacter gottschalkii (mohammadrezazargar/cowmunity1.0): Vitamin B6 metabolism
Organism: Methanobrevibacter gottschalkii
6 reactions and 2 genes.
The model file names no subsystems; reactions are grouped by the subsystem or pathway that their identifiers have in BiGG, VMH, KEGG or MetaCyc, so a group may be only a fragment of its pathway.

1. ATP:pyridoxal 5'-phosphotransferase (rxn00124_c0), EC 2.7.1.35
   ATP + Pyridoxal <-> ADP + Pyridoxal phosphate + H+  (cytosol_0)
   Genes: fig|190974.3.peg.1778

2. ATP:pyridoxine 5'-phosphotransferase (rxn01396_c0), EC 2.7.1.-, 2.7.1.35
   ATP + Pyridoxol <-> ADP + H+ + Pyridoxine phosphate  (cytosol_0)
   Genes: fig|190974.3.peg.1778

3. ATP:pyridoxal 5'-phosphotransferase (rxn01807_c0), EC 2.7.1.35
   ATP + PM <-> ADP + H+ + Pyridoxamine phosphate  (cytosol_0)
   Genes: fig|190974.3.peg.1778

4. O-Phospho-4-hydroxy-L-threonine phospho-lyase (adding water) (rxn03446_c0), EC 4.2.3.1
   H2O + 4-(Phosphonooxy)-threonine -> Phosphate + 4-Hydroxy-L-threonine  (cytosol_0)
   Genes: fig|190974.3.peg.545

5. NAD-dependent threonine 4-phosphate dehydrogenase (rxn03951_c0), EC 1.1.1.262
   NAD + 4-(Phosphonooxy)-threonine <-> NADH + H+ + 2-Amino-3-oxo-4-phosphonooxybutyrate  (cytosol_0)

6. rxn05116 (rxn05116_c0)
   H+ + 2-Amino-3-oxo-4-phosphonooxybutyrate -> CO2 + 3-Amino-2-oxopropyl phosphate  (cytosol_0)